Pathway: Styrene degradation - Prescottella equi
KEGG pathway req00643
Organism: Prescottella equi (Prokaryotes > Bacteria > Actinomycetota > Prescottella)
Genes are placed on KEGG's reference pathway by orthology. The organism may not use every step.
Class: Metabolism > Xenobiotics biodegradation and metabolism

Reactions:
- Homogentisate => 4-Maleylacetoacetate. Homogentisate + Oxygen <=> 4-Maleylacetoacetate (R02519, EC 1.13.11.5). Catalysed by homogentisate 1,2-dioxygenase: REQ_44270.
- 4-Fumarylacetoacetate => Fumarate + Acetoacetate. Acetoacetate + Fumarate <=> 4-Fumarylacetoacetate + H2O (R01364, EC 3.7.1.2). Catalysed by fumarylacetoacetase: REQ_44250.
- Acrylamide => Acrylic acid. Acrylic acid + Ammonia <=> Acrylamide + H2O (R05551, EC 3.5.1.4). Catalysed by amidase: REQ_01410, REQ_05830, REQ_14940, REQ_26530, REQ_29220, REQ_32130, REQ_42820.
- Phenylacetaldehyde => Phenylacetic acid. Phenylacetaldehyde + NAD+ + H2O <=> Phenylacetic acid + NADH + H+ (R02536, EC 1.2.1.39). Catalysed by phenylacetaldehyde dehydrogenase: REQ_36080.
- 2-Phenylacetamide => Phenylacetic acid. 2-Phenylacetamide + H2O <=> Phenylacetic acid + Ammonia (R02540, EC 3.5.1.4). Catalysed by amidase: REQ_01410, REQ_05830, REQ_14940, REQ_26530, REQ_29220, REQ_32130, REQ_42820.
